Organism: Clostridium perfringens ATCC 13124. Proteins placed by automatic annotation (unreviewed entries).

Sub-pathway: 5-amino-1-(5-phospho-D-ribosyl)imidazole-4-carboxylate from 5-amino-1-(5-phospho-D-ribosyl)imidazole (N5-CAIR route)
Step 2 of 2: 5-(carboxyamino)imidazole ribonucleotide mutase (EC 5.4.99.18). Genes: purE (CPF_0672, A0A0H2YPA8)
  5-carboxyamino-1-(5-phospho-D-ribosyl)imidazole + H(+) = 5-amino-1-(5-phospho-D-ribosyl)imidazole-4-carboxylate [RHEA:13193]

Sub-pathway: 5-amino-1-(5-phospho-D-ribosyl)imidazole-4-carboxamide from 5-amino-1-(5-phospho-D-ribosyl)imidazole-4-carboxylate
Step 2 of 2: adenylosuccinate lyase (EC 4.3.2.2). Genes: purB (CPF_1922, A0A0H2YRQ0)
  (2S)-2-[5-amino-1-(5-phospho-beta-D-ribosyl)imidazole-4-carboxamido]succinate = 5-amino-1-(5-phospho-beta-D-ribosyl)imidazole-4-carboxamide + fumarate [RHEA:23920]
  N(6)-(1,2-dicarboxyethyl)-AMP = fumarate + AMP [RHEA:16853]

Sub-pathway: N(1)-(5-phospho-D-ribosyl)glycinamide from 5-phospho-alpha-D-ribose 1-diphosphate
Step 1 of 2: amidophosphoribosyltransferase (EC 2.4.2.14). Genes: purF (CPF_0674, A0A0H2YU36)
  5-phospho-beta-D-ribosylamine + L-glutamate + diphosphate = 5-phospho-alpha-D-ribose 1-diphosphate + L-glutamine + H2O [RHEA:14905]
Step 2 of 2: phosphoribosylamine--glycine ligase (EC 6.3.4.13). Genes: purD (CPF_0678, A0A0H2YUJ9)
  5-phospho-beta-D-ribosylamine + glycine + ATP = N(1)-(5-phospho-beta-D-ribosyl)glycinamide + ADP + phosphate + H(+) [RHEA:17453]

Sub-pathway: N(2)-formyl-N(1)-(5-phospho-D-ribosyl)glycinamide from N(1)-(5-phospho-D-ribosyl)glycinamide (10-formyl THF route)
Step 1 of 1: phosphoribosylglycinamide formyltransferase 1 (EC 2.1.2.2). Genes: purN (CPF_0676, A0A0H2YNA3)
  N(1)-(5-phospho-beta-D-ribosyl)glycinamide + (6R)-10-formyltetrahydrofolate = N(2)-formyl-N(1)-(5-phospho-beta-D-ribosyl)glycinamide + (6S)-5,6,7,8-tetrahydrofolate + H(+) [RHEA:15053]

Pathway: IMP biosynthesis via de novo pathway (purine metabolism) in Clostridium perfringens ATCC 13124.
